Organism: Escherichia coli str. K-12 substr. MG1655
Category: Metabolite Pathway / Metabolic
Propagated by homology from SMP0001902

Summary
GTP, produced in the nucleotide de novo biosyntheis pathway, interacts with a water molecule through a GTP cyclohydrolase resulting in a formate, hydrogen ion and a 7,8-dihydroneopterin 3'-triphosphate. The latter compound interacts with a water molecule through a dihydroneopterin triphosphate pyrophosphohydrolase resulting in the release of a pyrophosphate, a hydrogen ion and a 7,8-dihydroneopterin 3'-phosphate. The latter compound interacts with water spontaneously resulting in the release of a phosphate and a 7,8 dihydroneopterin. The latter compound interacts with a dihydroneopterin aldolase resulting in the release of a glycolaldehyde and a 6-hydroxymethyl-7,8-dihydropterin. This compound then is then diphosphorylated by reacting with a ATP driven 6-hydroxymethyl-7,8-dihydropterin pyrophosphokinase resulting in the release of a hydrogen ion, an AMP and 6-hydroxymethyl-7,8-dihydropterin diphosphate. GTP interacts with a cyclic pyranopterin monophosphate synthase resulting in the release of a diphosphate and a cyclic pyranopterin phosphate. The latter compound interacts with a thiocarboxylated small subunit of molybdopterin synthase (a protein) and a water molecule through a molybdopterin synthase resulting in the release of 4 hydrogen ions, 2 small subunits of molybdopterin synthase and a molybdopterin. The molybdopterin interacts with an ATP and a hydrogen ion through a molybdopterin adenylyltransferase resulting in the release of a diphosphate and a molybdopterin adenine dinucleotide. The latter compound is then metabolized by a hydrogen ion and a molybdate through a molybdopterin molybdenumtransferase resulting in the release of an AMP, a water molecule and a molybdopterin cofactor. The molybdopterin cofactor can procede to the guanylyl molybdenum cofactor biosynthesis pathway or it can be metabolized into a cytidylyl molybdenum cofactor by interacting with a CTP and a hydrogen ion through a molybdenym cofactor cytidylyltransferase resulting in the release of a pyrophosphate and a cytidyllyl molybdenum cofactor

Compounds and other labels in the diagram
(2-amino-4-hydroxy-7,8-dihydropteridin-6-yl)methyl diphosphate; 6-hydroxymethyl-7,8-dihydropterin; 7,8-Dihydroneopterin; 7,8-dihydroneopterin 3'-phosphate; 7,8-dihydroneopterin 3'-triphosphate; Adenosine monophosphate; Adenosine triphosphate; Adenylyl-molybdopterin; Cyclic pyranopterin monophosphate; Cytidine triphosphate; Cytidylyl molybdenum cofactor; Formic acid; Glycolaldehyde; Guanosine triphosphate; Hydrogen Ion; Magnesium; Molybdate; molybdenum cofactor; Molybdopterin; Phosphate; Protein; Pyrophosphate; thiocarboxylated small subunit of molybdopterin synthase; transcriptional regulator; Water

Pathway: GTP Degradation and Molybdenum Cofactor Biosynthesis (SMP0451802)